Steroid degradation - Mycolicibacillus parakoreensis
KEGG pathway mpak00984
Organism: Mycolicibacillus parakoreensis (Prokaryotes > Bacteria > Actinomycetota > Mycolicibacillus)
The steps and any description are KEGG's general ones. This genome's genes are matched to them by orthology.
Only part of this genome's gene assignments is listed here.
Class: Metabolism > Xenobiotics biodegradation and metabolism

Reactions:
* 3-[(3aS,4S,7aS)-7a-Methyl-1,5-dioxo-octahydro-1H-inden-4-yl]propanoate => 3-[(3aS,4S,7aS)-7a-Methyl-1,5-dioxo-octahydro-1H-inden-4-yl]propanoyl-CoA. ATP + 3-[(3aS,4S,7aS)-7a-Methyl-1,5-dioxo-octahydro-1H-inden-4-yl]propanoate + CoA <=> AMP + Diphosphate + 3-[(3aS,4S,7aS)-7a-Methyl-1,5-dioxo-octahydro-1H-inden-4-yl]propanoyl-CoA (R10769, EC 6.2.1.41). Catalysed by HIP---CoA ligase: fadD3 (MIU77_02035), MIU77_10645.
* 3-[(3aS,4S,7aS)-7a-Methyl-1,5-dioxo-octahydro-1H-inden-4-yl]propanoyl-CoA <=> 3-[(3aS,4S,5R,7aS)-5-Hydroxy-7a-methyl-1-oxooctahydro-1H-inden-4-yl]propanoyl-CoA (R13475, EC 1.1.-.-). Catalysed by hydroxylacyl dehydrogenase: MIU77_02045.
* 3-[(3aS,4S,5R,7aS)-5-Hydroxy-7a-methyl-1-oxooctahydro-1H-inden-4-yl]-3-oxopropanoyl-CoA => Acetyl-CoA + (3aS,4S,5R,7aS)-5-Hydroxy-7a-methyl-1-oxooctahydro-1H-indene-4-carboxyl-CoA. 3-[(3aS,4S,5R,7aS)-5-Hydroxy-7a-methyl-1-oxooctahydro-1H-inden-4-yl]-3-oxopropanoyl-CoA + CoA <=> (3aS,4S,5R,7aS)-5-Hydroxy-7a-methyl-1-oxooctahydro-1H-indene-4-carboxyl-CoA + Acetyl-CoA (R13479, EC 2.3.1.16). Catalysed by acetyl-CoA acyltransferase: MIU77_04370, MIU77_10560, MIU77_10980, MIU77_12085.
* (3aS,4S,5R,7aS)-5-Hydroxy-7a-methyl-1-oxooctahydro-1H-indene-4-carboxyl-CoA <=> (7aS)-7a-Methyl-1,5-dioxo-2,3,5,6,7,7a-hexahydro-1H-indene-4-carboxyl-CoA (R13480). Catalysed by hydroxylacyl dehydrogenase: MIU77_02045.
* 9-Carboxy-6-methyl-3,7-dioxononanoyl-CoA => Acetyl-CoA + 7-Carboxy-4-methyl-5-oxoheptanoyl-CoA. 9-Carboxy-6-methyl-3,7-dioxononanoyl-CoA + CoA <=> 7-Carboxy-4-methyl-5-oxoheptanoyl-CoA + Acetyl-CoA (R13483, EC 2.3.1.16). Catalysed by acetyl-CoA acyltransferase: MIU77_04370, MIU77_10560, MIU77_10980, MIU77_12085.
* (2E)-7-Carboxy-4-methyl-5-oxohept-2-enoyl-CoA => 7-Carboxy-3-hydroxy-4-methyl-5-oxoheptanoyl-CoA. (2E)-7-Carboxy-4-methyl-5-oxohept-2-enoyl-CoA + H2O <=> 7-Carboxy-3-hydroxy-4-methyl-5-oxoheptanoyl-CoA (R13485, EC 4.2.1.-). Catalysed by enoyl-CoA hydratase: MIU77_10225.
* Delta4-Dafachronic acid => (25S)-3-Oxocholest-4-en-26-oyl-CoA. ATP + Delta4-Dafachronic acid + CoA <=> AMP + Diphosphate + (25S)-3-Oxocholest-4-en-26-oyl-CoA (R10770, EC 6.2.1.42). Catalysed by 3-oxocholest-4-en-26-oate---CoA ligase: MIU77_05580.
* (25R)-3-Oxocholest-4-en-26-oate => (25R)-3-Oxocholest-4-en-26-oyl-CoA. (25R)-3-Oxocholest-4-en-26-oate + ATP + CoA <=> (25R)-3-Oxocholest-4-en-26-oyl-CoA + AMP + Diphosphate (R13461, EC 6.2.1.42). Catalysed by 3-oxocholest-4-en-26-oate---CoA ligase: MIU77_05580.
* 3,24-Dioxocholest-4-en-26-oyl-CoA => Propanoyl-CoA + 3-Oxochol-4-en-24-oyl-CoA. 3,24-Dioxocholest-4-en-26-oyl-CoA + CoA <=> 3-Oxochol-4-en-24-oyl-CoA + Propanoyl-CoA (R13467, EC 2.3.1.16). Catalysed by acetyl-CoA acyltransferase: MIU77_04370, MIU77_10560, MIU77_10980, MIU77_12085.
* 3,22-Dioxochol-4-en-24-oyl-CoA => Acetyl-CoA + 3-Oxopregnene-20-carboxyl-CoA. 3,22-Dioxochol-4-en-24-oyl-CoA + CoA <=> 3-Oxopregnene-20-carboxyl-CoA + Acetyl-CoA (R13471, EC 2.3.1.16). Catalysed by acetyl-CoA acyltransferase: MIU77_04370, MIU77_10560, MIU77_10980, MIU77_12085.
* 3-Oxopregnene-20-carboxyl-CoA => 3-Oxo-4,17-pregnadiene-20-carboxyl-CoA. 3-Oxopregnene-20-carboxyl-CoA + Acceptor <=> 3-Oxo-4,17-pregnadiene-20-carboxyl-CoA + Reduced acceptor (R13472). Catalysed by 3-oxo-4-pregnene-20-carboxyl-CoA dehydrogenase beta subunit: MIU77_02145.
